L-proline degradation into L-glutamate in Lonepinella koalarum

Class: Amino-acid degradation. Proteins placed by automatic annotation (unreviewed entries).

Sub-pathway: L-glutamate from L-proline
Step 2 of 2: L-glutamate gamma-semialdehyde dehydrogenase (EC 1.2.1.88); proline dehydrogenase (EC 1.5.5.2). Genes: EV692_2335 (A0A4R1KKM8)
  L-glutamate 5-semialdehyde + NAD(+) + H2O = L-glutamate + NADH + 2 H(+) [RHEA:30235]
  L-proline + a quinone = (S)-1-pyrroline-5-carboxylate + a quinol + H(+) [RHEA:23784]
